One subsystem of EMBL GEMs Prochlorococcus marinus subsp pastoris str CCMP1986 MED4, a genome-scale metabolic model of Prochlorococcus marinus subsp pastoris str CCMP1986 MED4: 5 reactions and 4 genes.
The model file names no subsystems; reactions are grouped by the subsystem or pathway that their identifiers have in BiGG, VMH, KEGG or MetaCyc, so a group may be only a fragment of its pathway.

1. Alanine glyoxylate aminotransferase  irreversible, EC 2.6.1.44
   L-Alanine + Glyoxylate <-> Glycine + Pyruvate  (cytosol)
   Genes: WP_036930403.1

2. Glycine hydroxymethyltransferase, reversible, EC 2.1.2.1
   L-Serine + 5,6,7,8-Tetrahydrofolate <-> Glycine + H2O + 5,10-Methylenetetrahydrofolate  (cytosol)
   Genes: WP_011131895.1

3. Phosphoglycerate dehydrogenase, EC 1.1.1.95
   3-Phospho-D-glycerate + NAD+ -> 3-Phosphohydroxypyruvate + H+ + NADH  (cytosol)
   Genes: WP_011132988.1

4. Phosphoserine transaminase, EC 2.6.1.52
   3-Phosphohydroxypyruvate + L-Glutamate -> 2-Oxoglutarate + O-Phospho-L-serine  (cytosol)

5. L-serine deaminase, EC 4.3.1.19
   L-Serine -> Ammonium + Pyruvate  (cytosol)
   Genes: WP_011132541.1

Subsystem: Glycine and Serine Metabolism